# beta-Alanine metabolism - Nicotiana tabacum (common tobacco)
KEGG pathway nta00410
Organism: Nicotiana tabacum (common tobacco) (Eukaryotes > Plants > Eudicots > Nightshade family)
Genes are placed on KEGG's reference pathway by orthology. The organism may not use every step.
Class: Metabolism > Metabolism of other amino acids

Pyrimidine degradation, uracil => beta-alanine, thymine => 3-aminoisobutanoate (module M00046, complete in this genome)
(1) Uracil <=> 5,6-Dihydrouracil. 5,6-Dihydrouracil + NADP+ <=> Uracil + NADPH + H+ (R00978, EC 1.3.1.2). Catalysed by dihydropyrimidine dehydrogenase (NADP+): 107809767, 107809801.
(2) 5,6-Dihydrouracil <=> 3-Ureidopropionate. 5,6-Dihydrouracil + H2O <=> 3-Ureidopropionate (R02269, EC 3.5.2.2). Catalysed by dihydropyrimidinase: 107776906, 107827015.
(3) 3-Ureidopropionate <=> beta-Alanine. 3-Ureidopropionate + H2O <=> beta-Alanine + CO2 + Ammonia (R00905, EC 3.5.1.6). Catalysed by beta-ureidopropionase: 107771508, 107801282.
(4) New starting compound: Thymine => (R)-5,6-Dihydrothymine. (R)-5,6-Dihydrothymine + NADP+ <=> Thymine + NADPH + H+ (R01415, EC 1.3.1.2). Catalysed by dihydropyrimidine dehydrogenase (NADP+): 107809767, 107809801.
(5) (R)-5,6-Dihydrothymine => (R)-3-Ureidoisobutyrate. (R)-5,6-Dihydrothymine + H2O <=> (R)-3-Ureidoisobutyrate (R03055, EC 3.5.2.2). Catalysed by dihydropyrimidinase: 107776906, 107827015.
(6) (R)-3-Ureidoisobutyrate => (R)-3-Amino-2-methylpropanoate. (R)-3-Ureidoisobutyrate + H2O <=> (R)-3-Amino-2-methylpropanoate + CO2 + Ammonia (R04666, EC 3.5.1.6). Catalysed by beta-ureidopropionase: 107771508, 107801282.

Malonate semialdehyde pathway, propanoyl-CoA => acetyl-CoA (module M00013, partly present)
(1) Propanoyl-CoA <=> Propenoyl-CoA. Propanoyl-CoA + Oxygen <=> Propenoyl-CoA + Hydrogen peroxide (R12356, EC 1.3.3.6). Catalysed by acyl-CoA oxidase: 107762894, 107770800, 107771125, 107783887, 107785996, 107793343, 107803334, Acx1B (107812035), 107813755, 107827551, 107829481, 107830022.
(2) Propenoyl-CoA <=> 3-Hydroxypropionyl-CoA. 3-Hydroxypropionyl-CoA <=> Propenoyl-CoA + H2O (R03045, EC 4.2.1.17). Catalysed by enoyl-CoA hydratase: 107802869, 107823313.
(3) 3-Hydroxypropionyl-CoA <=> 3-Hydroxypropanoate. 3-Hydroxypropanoate + CoA <=> 3-Hydroxypropionyl-CoA + H2O (R03158, EC 3.1.2.4). Catalysed by 3-hydroxyisobutyryl-CoA hydrolase: 107771448, 107776974, 107777109, 107781877, 107782325, 107791844, 107792681, 107801930, 107802972, 107804619, 107809419, 107810235, 107812649, 107812654, 107814728, 107823336, 107824450, 107828549.
(4) 3-Hydroxypropanoate <=> 3-Oxopropanoate. 3-Hydroxypropanoate + NAD+ <=> 3-Oxopropanoate + NADH + H+ (R01608, EC 1.1.1.59). Catalysed by 3-hydroxyisobutyrate/3-hydroxypropionate dehydrogenase: 107778120, 107813802.
(5) 3-Oxopropanoate => Acetyl-CoA. 3-Oxopropanoate + CoA + NAD+ <=> Acetyl-CoA + CO2 + NADH + H+ (R00705, EC 1.2.1.18, 1.2.1.27). Catalysed by malonate-semialdehyde dehydrogenase (acetylating) / methylmalonate-semialdehyde dehydrogenase: 107791370, 107791373, 107799297, 107829225. Alternatively: 3-Oxopropanoate + CoA + NADP+ <=> Acetyl-CoA + CO2 + NADPH + H+ (R00706, EC 1.2.1.18). Catalysed by malonate-semialdehyde dehydrogenase (acetylating) / methylmalonate-semialdehyde dehydrogenase: 107791370, 107791373, 107799297, 107829225.

Further reactions
- beta-Alanine => Pantothenate. ATP + (R)-Pantoate + beta-Alanine <=> AMP + Diphosphate + Pantothenate (R02473, EC 6.3.2.1). Catalysed by pantoate--beta-alanine ligase: 107794024, 107825242, 107830938.
- L-Aspartate => beta-Alanine. L-Aspartate <=> beta-Alanine + CO2 (R00489, EC 4.1.1.15). Catalysed by glutamate decarboxylase: 107789472, 107794144, 107797840, NtGAD1 (107798147), 107804984, NtGAD2 (107809522), 107815063, 107819266.
- Malonyl-CoA => Acetyl-CoA. Malonyl-CoA <=> Acetyl-CoA + CO2 (R00233, EC 4.1.1.9). Catalysed by malonyl-CoA decarboxylase: 107806620, 107825941.
- Spermine => Spermidine + 3-Aminopropanal. Spermine + Oxygen + H2O <=> Spermidine + 3-Aminopropanal + Hydrogen peroxide (R09076, EC 1.5.3.16, 1.5.3.17). Catalysed by spermine oxidase: 107765565, 107767845, 107778196, 107791914, 107812609, 107813795; polyamine oxidase: 107788770, pao (107832568); polyamine oxidase: 107761719, 107762338, 107775720, 107775961, 107799822, 107800087, 107812697, T361 (107831274).
- 3-Aminopropanal => beta-Alanine. 3-Aminopropanal + NAD+ + H2O <=> beta-Alanine + NADH + H+ (R00904, EC 1.2.1.3). Catalysed by aldehyde dehydrogenase (NAD+): 107764230, 107766679, 107766867, 107775989, 107777569, 107782067, 107783944, 107794974, 107797234, 107801292, 107801557, 107802760, 107810490, 107823625; aldehyde dehydrogenase family 7 member A1: 107796971, 107816273.
- Spermidine => 1,3-Diaminopropane + 4-Aminobutyraldehyde. Spermidine + Oxygen + H2O <=> 1,3-Diaminopropane + 4-Aminobutyraldehyde + Hydrogen peroxide (R01914, EC 1.5.3.14). Catalysed by polyamine oxidase: 107788770, pao.
- 4-Aminobutyraldehyde => 4-Aminobutanoate. 4-Aminobutyraldehyde + NAD+ + H2O <=> 4-Aminobutanoate + NADH + H+ (R02549, EC 1.2.1.3). Catalysed by aldehyde dehydrogenase (NAD+): 107764230, 107766679, 107766867, 107775989, 107777569, 107782067, 107783944, 107794974, 107797234, 107801292, 107801557, 107802760, 107810490, 107823625; aldehyde dehydrogenase family 7 member A1: 107796971, 107816273.
- 1,3-Diaminopropane => 3-Aminopropanal. 1,3-Diaminopropane + Oxygen + H2O <=> 3-Aminopropanal + Ammonia + Hydrogen peroxide (R03139, EC 1.4.3.21). Catalysed by primary-amine oxidase: 107759078, NtMPO2 (107763693), 107764910, 107767983, DAO1 (107768026), 107777119, 107778057, cuAO (107791110), 107795029, MPO1 (107807126), 107813960, 107832319.
- Spermidine => 3-Aminopropanal. Spermidine + Oxygen + H2O <=> Putrescine + 3-Aminopropanal + Hydrogen peroxide (R09077, EC 1.5.3.17). Catalysed by polyamine oxidase: 107761719, 107762338, 107775720, 107775961, 107799822, 107800087, 107812697, T361.

Modules complete in this genome
- Pyrimidine degradation, uracil => beta-alanine, thymine => 3-aminoisobutanoate (M00046)
